Pathway: Vancomycin resistance - Quatrionicoccus australiensis
KEGG pathway qau01502
Organism: Quatrionicoccus australiensis (Prokaryotes > Bacteria > Betaproteobacteria > Quatrionicoccus)
Genes are placed on KEGG's reference pathway by orthology. The organism may not use every step.
Class: Human Diseases > Drug resistance: antimicrobial

Vancomycin (VCM) is a glycopeptide antibiotic agent that inhibits the synthesis of peptidolgycan in the production of bacterial cell walls. It is active in most Gram-positive bacteria and acts by binding to the D-Ala-D-Ala C-terminus of pentapeptide, thus blocking the addition of subunits to the peptidoglycan backbone. The resistance to VCM was first described among enterococci in the late 1980s in Europe. Subsequently, vancomycin-resistant enteococci (VRE) have been observed in many countries. The genes encoding resistance are carried on plasmids that can tranfer themselves from cell to cell and on tranponsons that can jump from plamids to the chromosome. Up to now, at least six resistance operon types are characterized, namely VanA, VanB, VanC, VanD, VanE and VanG. The VanA and VanB operons are detected on plasmids or in the chromosome, whereas the rest are found in the chromosome. In addition, Streptomyces, which is non-pathogenic, non-glycopeptide-producing actinomycete, also shows high-level resistance to VCM. In Streptomyces, novel genes (vanK and vanJ) are characterized with no counterparts found in the resistance clusters of pathogenic bacteria. The expression of vancomycin resistance pathway is induced by the VanS-VanR two component system, and D-Ala-D-Lac or D-Ala-D-Ser dipsipeptides are formed in place of D-Ala-D-Ala dipeptide. Thus, VCM cannot bind to pentadepsipeptide[D-Lac] or pentadepsipeptide[D-Ser]. The D-Ala-D-Lac variation shows high levels of resistance to VCM, especially in VanA type, wheras the D-Ala-D-Ser variation shows low levels of resistance. The modified pepidoglycan can interact with cross-linking enzymes (PBPs), thus cell wall is successfully formed.

Genes
- KI612_16945: D-alanine--D-alanine ligase [K01921; EC 6.3.2.4]
- alr (KI612_09130): alanine racemase [K01775; EC 5.1.1.1]
- KI612_16975: UDP-N-acetylmuramoyl-tripeptide--D-alanyl-D-alanine ligase [K01929; EC 6.3.2.10]
- mraY (KI612_16970): phospho-N-acetylmuramoyl-pentapeptide-transferase [K01000; EC 2.7.8.13]
- murG (KI612_16955): undecaprenyldiphospho-muramoylpentapeptide beta-N-acetylglucosaminyltransferase [K02563; EC 2.4.1.227]
